Pathway: Other glycan degradation - Mycobacteroides salmoniphilum
KEGG pathway msal00511
Organism: Mycobacteroides salmoniphilum (Prokaryotes > Bacteria > Actinomycetota > Mycobacteroides)
Derived from the reference map by orthology, which does not show that the pathway is active here.
Class: Metabolism > Glycan biosynthesis and metabolism

Genes
mngB (DSM43276_04108): Mannosylglycerate hydrolase [K01191; EC 3.2.1.24]
